FMN biosynthesis in Cryobacterium lyxosi

Class: Cofactor biosynthesis. Proteins placed by automatic annotation (unreviewed entries).

Sub-pathway: FMN from riboflavin (ATP route)
Step 1 of 1: riboflavin kinase (EC 2.7.1.26); FAD synthase (EC 2.7.7.2). Genes: E3T27_13155 (A0A4V3INV5)
  riboflavin + ATP = FMN + ADP + H(+) [RHEA:14357]
  FMN + ATP + H(+) = FAD + diphosphate [RHEA:17237]
